A KEGG organism pathway
Organism: Mycolicibacterium crocinum (Prokaryotes > Bacteria > Actinomycetota > Mycolicibacterium)
The steps and any description are KEGG's general ones. This genome's genes are matched to them by orthology.

Reactions
* Anthranilate => Catechol. Anthranilate + Oxygen + NADH + H+ <=> Catechol + Ammonia + CO2 + NAD+ (R00823, EC 1.14.12.1). Catalysed by anthranilate 1,2-dioxygenase large subunit: MI149_00730; anthranilate 1,2-dioxygenase small subunit: MI149_00735.
* Anthranilate => Catechol. Anthranilate + Oxygen + NADPH + H+ <=> Catechol + Ammonia + CO2 + NADP+ (R00825, EC 1.14.12.1). Catalysed by anthranilate 1,2-dioxygenase large subunit: MI149_00730; anthranilate 1,2-dioxygenase small subunit: MI149_00735.
* Benzoyl phosphate => Benzoate. Benzoyl phosphate + H2O <=> Benzoate + Orthophosphate (R01421, EC 3.6.1.7). Catalysed by acylphosphatase: MI149_11165.
* Crotonoyl-CoA => (S)-3-Hydroxybutanoyl-CoA. (S)-3-Hydroxybutanoyl-CoA <=> Crotonoyl-CoA + H2O (R03026, EC 4.2.1.17). Catalysed by enoyl-CoA hydratase: MI149_06505, MI149_21150, MI149_14185, MI149_09540.
* Thiobenzamide => Thiobenzamide S-oxide. Thiobenzamide + Oxygen + NADPH + H+ <=> Thiobenzamide S-oxide + NADP+ + H2O (R07836, EC 1.14.13.-). Catalysed by monooxygenase: MI149_28210, MI149_09980.
* Thiobenzamide S-oxide => Thiobenzamide S,S-dioxide. Thiobenzamide S-oxide + NADPH + H+ + Oxygen <=> Thiobenzamide S,S-dioxide + NADP+ + H2O (R07837, EC 1.14.13.-). Catalysed by monooxygenase: MI149_28210, MI149_09980.
* Benzonitrile => Benzamide. Benzonitrile + H2O <=> Benzamide (R05596, EC 4.2.1.84). Catalysed by nitrile hydratase subunit alpha: nthA (MI149_06230); nitrile hydratase subunit beta: nthB (MI149_06225).
* Benzamide => Benzoate. Benzamide + H2O <=> Benzoate + Ammonia (R05590, EC 3.5.1.4). Catalysed by amidase: MI149_16435, MI149_20025, MI149_22800, MI149_11405.

Compounds on the reference map, across all species
Catechol; Anthranilate; Phenol; 4-Hydroxybenzoate; Benzoate; 2,3-Dihydroxybenzoate; 3,4-Dihydroxybenzoate; Benzaldehyde; Aniline; p-Benzoquinone; Benzoyl-CoA; Hydroquinone; 4-Aminobenzoate; 3-Hydroxyanthranilate; 4-Hydroxybenzaldehyde; 4-Hydroxy-3-methoxy-benzaldehyde; 4-Nitrophenol; Crotonoyl-CoA; 1,2,3-Trihydroxybenzene; (S)-3-Hydroxybutanoyl-CoA; Gallate; o-Methoxyphenol; (R)-Mandelate; (S)-Mandelate; 2-Aminophenol; alpha-Oxo-benzeneacetic acid; Phloroglucinol; 2-Maleylacetate; 4-Nitrocatechol; Anthraniloyl-CoA; 4-Hydroxyaniline; Hydroxylaminobenzene; Phenolic phosphate; Benzene-1,2,4-triol; 4-Hydroxybenzoyl-CoA; (S)-4-Hydroxymandelate; 4-Nitrophenyl phosphate; 4-Hydroxyphenylglyoxylate; 2-Pyrone-4,6-dicarboxylate; 2-Aminomuconate semialdehyde; (1E)-4-Oxobut-1-ene-1,2,4-tricarboxylate; 4-Carboxy-2-hydroxymuconate semialdehyde; 2-Amino-5-oxocyclohex-1-enecarbonyl-CoA; 3-O-Methylgallate; Benzoyl phosphate; Vanillyl alcohol; 4-Aminobenzenesulfonate; Terephthalate; Parathion; Aminoparathion; Paraoxon; Diethylthiophosphoric acid; Diethylphosphoric acid; Vanillate; 4-Carboxy-4'-sulfoazobenzene; 4-Sulfocatechol; 3-Sulfomuconate; 4-Sulfolactone; Dihydrophloroglucinol; Nitrobenzene; Nitrosobenzene; 2-Hydroxy-1,4-benzoquinone; (R)-Mandelamide; 1,4-Cyclohexanedione; Benzonitrile; Benzamide; Syringic acid; 3-Nitrophenol; 3-Hydroxyaminophenol; Aminohydroquinone; Phenylboronic acid; o-Nitrobenzoate; o-Hydroxylaminobenzoate; Cyclopropanecarboxylate; Cyclopropanecarboxyl-CoA; 3-Hydroxy-5-oxohexanoate; 3-Hydroxy-5-oxohexanoyl-CoA; Thiobenzamide; Thiobenzamide S-oxide; Thiobenzamide S,S-dioxide; 5-Carboxyvanillic acid; 4-Carboxy-2-hydroxy-6-methoxy-6-oxohexa-2,4-dienoate; 5,5'-Dehydrodivanillate; 2,2',3-Trihydroxy-3'-methoxy-5,5'-dicarboxybiphenyl; 4-[2-(5-Carboxy-2-hydroxy-3-methoxyphenyl)-2-oxoethylidene]-2-hydroxy-2-pentenedioate; 4-Aminocatechol

This pathway is Aminobenzoate degradation - Mycolicibacterium crocinum.
KEGG pathway mcro00627
Class: Metabolism > Xenobiotics biodegradation and metabolism

Related pathways
* Benzoate degradation; Tryptophan metabolism
